Pyridoxine 5'-phosphate biosynthesis in Anopheles darlingi

Class: Cofactor biosynthesis. Proteins placed by automatic annotation (unreviewed entries).

Sub-pathway: pyridoxine 5'-phosphate from D-erythrose 4-phosphate
Step 3 of 5: phosphoserine transaminase (EC 2.6.1.52). Genes: ADAC001881 (W5JTQ3)
  O-phospho-L-serine + 2-oxoglutarate = 3-phosphooxypyruvate + L-glutamate [RHEA:14329]
  4-(phosphooxy)-L-threonine + 2-oxoglutarate = (R)-3-hydroxy-2-oxo-4-phosphooxybutanoate + L-glutamate [RHEA:16573]
